Organism: Macaca mulatta

Ligands in cell-cell communication lists:
APP (Amyloid-beta precursor protein (Fragment)): listed by ConnectomeDB2025; inferred from the human pair; PMID 26581893

Receptor: TRPC6